A KEGG organism pathway
Organism: Saccharomyces paradoxus (Eukaryotes > Fungi > Ascomycetes > Saccharomycetes)
Derived from the reference map by orthology, which does not show that the pathway is active here.

Reactions:
* Cyanamide => Urea. Urea <=> Cyanamide + H2O (R00778, EC 4.2.1.69). Catalysed by cyanamide hydratase: SPAR_J03340, SPAR_N00040.
* Urea => Urea-1-carboxylate. ATP + Urea + HCO3- <=> ADP + Orthophosphate + Urea-1-carboxylate (R00774, EC 6.3.4.6). Catalysed by urea carboxylase / allophanate hydrolase: SPAR_B03070.
* Urea-1-carboxylate => CO2. Urea-1-carboxylate + H2O <=> 2 CO2 + 2 Ammonia (R00005, EC 3.5.1.54). Catalysed by urea carboxylase / allophanate hydrolase: SPAR_B03070.

This pathway is Atrazine degradation - Saccharomyces paradoxus.
KEGG pathway spao00791
Class: Metabolism > Xenobiotics biodegradation and metabolism
